Carbohydrate-active enzymes of one genome, by CAZy family (locus or protein name [GenBank protein]).
Glycoside Hydrolases (GH) in 180 proteins; GlycosylTransferases (GT) in 94 proteins; Polysaccharide Lyases (PL) in 9 proteins; Carbohydrate Esterases (CE) in 20 proteins; Carbohydrate-Binding Modules (CBM) in 25 proteins

GH2 (19): V3C07_04905 [WVP77389.1]; V3C07_11300 [WVP74454.1]; V3C07_15670 [WVP75243.1]; V3C07_22200 [WVP76432.1]; V3C07_13390 [WVP74824.1]; V3C07_22175 (GalB) [WVP76427.1]; V3C07_16440 [WVP75382.1]; V3C07_13285 [WVP74805.1]; V3C07_10685 [WVP78457.1]; V3C07_11920 [WVP74558.1]; V3C07_07530 [WVP77868.1]; V3C07_06410 [WVP77658.1]; V3C07_04415 [WVP77306.1]; V3C07_14580 [WVP75041.1]; V3C07_04420 [WVP77307.1]; V3C07_11910 [WVP74556.1]; V3C07_08320 [WVP78015.1]; V3C07_15665 [WVP75242.1]; V3C07_12410 [WVP74649.1]
GH3 (2): V3C07_00810 [WVP76628.1]; V3C07_07480 (Xyl3A) [WVP77859.1]
GH10 (1): V3C07_00175 [WVP76511.1]
GH13 (4): V3C07_21490 [WVP76296.1]; V3C07_06305 [WVP77638.1]; V3C07_00925 [WVP76651.1]; V3C07_18390 [WVP75739.1]
GH15 (1): V3C07_18075 [WVP75680.1]
GH16 (1): V3C07_00190 [WVP76514.1]
GH18 (1): V3C07_06950 [WVP77760.1]
GH20 (11): V3C07_22215 [WVP76435.1]; V3C07_00645 [WVP76599.1]; V3C07_02515 [WVP76948.1]; V3C07_11295 [WVP74453.1]; V3C07_12975 [WVP74754.1]; V3C07_11915 [WVP74557.1]; V3C07_07310 [WVP77827.1]; V3C07_22185 [WVP76429.1]; V3C07_03465 [WVP77123.1]; V3C07_18010 [WVP75668.1]; V3C07_22195 [WVP76431.1]
GH23 (2): V3C07_01615 [WVP76777.1]; V3C07_10695 [WVP78597.1]
GH23+CBM50 (1): V3C07_03570 [WVP77143.1]
GH24 (4): V3C07_04295 [WVP77283.1]; V3C07_10105 [WVP78349.1]; V3C07_21635 [WVP76323.1]; V3C07_04605 [WVP77341.1]
GH25 (1): V3C07_01940 [WVP76838.1]
GH27 (1): V3C07_07625 [WVP77886.1]
GH27+CBM35 (1): V3C07_10550 [WVP78432.1]
GH28 (10): V3C07_15805 [WVP75265.1]; V3C07_15885 [WVP75278.1]; V3C07_13275 [WVP74803.1]; V3C07_13260 [WVP74800.1]; V3C07_09130 [WVP78169.1]; V3C07_04900 [WVP77388.1]; V3C07_05010 [WVP77409.1]; V3C07_00855 [WVP76637.1]; V3C07_03180 [WVP77069.1]; V3C07_04910 [WVP77390.1]
GH29 (7): V3C07_08070 [WVP78587.1]; V3C07_00725 [WVP76615.1]; V3C07_11305 [WVP74455.1]; V3C07_07075 [WVP77783.1]; V3C07_13105 [WVP74771.1]; V3C07_21790 [WVP76353.1]; V3C07_05020 [WVP77411.1]
GH30 (3): V3C07_11035 [WVP78522.1]; V3C07_09095 [WVP78162.1]; V3C07_09090 [WVP78161.1]
GH31 (3): V3C07_13130 [WVP74776.1]; V3C07_16535 [WVP75400.1]; V3C07_04410 [WVP77305.1]
GH32 (1): V3C07_05225 [WVP77445.1]
GH35+CBM32 (1): V3C07_11490 [WVP74491.1]
GH36 (2): V3C07_08065 [WVP77967.1]; V3C07_09635 [WVP78258.1]
GH42 (1): V3C07_13295 [WVP74807.1]
GH43 (11): V3C07_02410 [WVP76929.1]; V3C07_07685 [WVP77895.1]; V3C07_11465 [WVP74486.1]; V3C07_11460 [WVP74485.1]; V3C07_02405 [WVP76928.1]; V3C07_08265 [WVP78005.1]; V3C07_04515 [WVP77325.1]; V3C07_00170 [WVP76510.1]; V3C07_04880 [WVP77385.1]; V3C07_08295 [WVP78010.1]; V3C07_02415 [WVP76930.1]
GH43+CBM6+CBM48+CEnc (1): V3C07_00125 [WVP78679.1]
GH43+CBM91 (5): V3C07_00120 [WVP76502.1]; V3C07_04535 [WVP77329.1]; V3C07_03190 [WVP77071.1]; V3C07_00165 [WVP76509.1]; V3C07_04530 [WVP77328.1]
GH43+CBM91+GH43 (1): V3C07_11455 [WVP74484.1]
GH43+GH43 (1): V3C07_11480 [WVP74489.1]
GH43+GH43+CBMnc (1): V3C07_13290 [WVP74806.1]
GH51 (3): V3C07_21800 [WVP78677.1]; V3C07_08300 [WVP78011.1]; V3C07_11485 [WVP74490.1]
GH57 (1): V3C07_16090 [WVP75318.1]
GH63 (2): V3C07_06415 [WVP77659.1]; V3C07_12405 [WVP74648.1]
GH67 (1): V3C07_00110 [WVP76500.1]
GH73 (1): V3C07_20295 [WVP76077.1]
GH73+CBM50+CBM50 (1): V3C07_01715 [WVP76793.1]
GH78 (2): V3C07_15880 [WVP75277.1]; V3C07_13320 [WVP74811.1]
GH78+GH33 (1): V3C07_15420 [WVP75194.1]
GH84 (1): V3C07_02765 [WVP78551.1]
GH88 (1): V3C07_05000 [WVP77407.1]
GH89 (2): V3C07_09160 [WVP78175.1]; V3C07_03825 [WVP77192.1]
GH92 (7): V3C07_10630 [WVP78447.1]; V3C07_11195 [WVP74434.1]; V3C07_10625 [WVP78446.1]; V3C07_09135 [WVP78170.1]; V3C07_09125 [WVP78168.1]; V3C07_22180 [WVP76428.1]; V3C07_10610 [WVP78443.1]
GH92+GH20 (1): V3C07_12970 [WVP74753.1]
GH95 (3): V3C07_16815 [WVP75452.1]; V3C07_06975 [WVP77764.1]; V3C07_15405 [WVP75192.1]
GH97 (5): V3C07_08285 [WVP78589.1]; V3C07_10650 [WVP78451.1]; V3C07_06310 [WVP77639.1]; V3C07_07680 [WVP77894.1]; V3C07_13125 [WVP74775.1]
GH105 (6): V3C07_00845 [WVP76635.1]; V3C07_04480 [WVP77318.1]; V3C07_15410 [WVP75193.1]; V3C07_03765 [WVP77180.1]; V3C07_13300 [WVP78625.1]; V3C07_06710 [WVP77716.1]
GH105+GH154 (1): V3C07_11410 [WVP78601.1]
GH106 (3): V3C07_13255 [WVP74799.1]; V3C07_13385 [WVP74823.1]; V3C07_15675 [WVP75244.1]
GH106+GH28 (1): V3C07_13305 [WVP74808.1]
GH109 (3): V3C07_10665 [WVP78454.1]; V3C07_02905 [WVP77022.1]; V3C07_12195 [WVP74607.1]
GH110 (1): V3C07_01960 (GlaB) [WVP76842.1]
GH115 (2): V3C07_00115 [WVP76501.1]; V3C07_00860 [WVP76638.1]
GH123 (1): V3C07_02570 [WVP76959.1]
GH127 (3): V3C07_07690 [WVP77896.1]; V3C07_15425 [WVP75195.1]; V3C07_07640 [WVP77888.1]
GH130 (2): V3C07_11055 [WVP78526.1]; V3C07_10660 [WVP78453.1]
GH133 (1): V3C07_16080 [WVP75316.1]
GH136 (1): V3C07_10965 [WVP78509.1]
GH137+GH2+CBM57+CBM97 (1): V3C07_15635 [WVP75236.1]
GH138 (1): V3C07_15620 [WVP78640.1]
GH139 (1): V3C07_15685 [WVP75246.1]
GH140 (2): V3C07_04510 [WVP77324.1]; V3C07_15415 [WVP78639.1]
GH141 (1): V3C07_16540 [WVP75401.1]
GH141+GH78 (1): V3C07_15430 [WVP75196.1]
GH143+GH142 (1): V3C07_15875 [WVP75276.1]
GH146 (1): V3C07_11495 [WVP74492.1]
GH165 (1): V3C07_02945 [WVP77030.1]
GH171 (1): V3C07_22260 [WVP76443.1]
GH175 (1): V3C07_12020 [WVP74575.1]
GH182 (1): V3C07_02400 [WVP76927.1]
GHnc (1): V3C07_18975 [WVP75840.1]
GT1 (3): V3C07_15480 (PssD) [WVP75206.1]; V3C07_16865 [WVP75462.1]; V3C07_15475 [WVP75205.1]
GT2 (34): V3C07_14155 [WVP74964.1]; V3C07_00035 [WVP76485.1]; V3C07_13930 [WVP74920.1]; V3C07_07950 [WVP77944.1]; V3C07_16625 [WVP75417.1]; V3C07_07970 [WVP77948.1]; V3C07_15190 [WVP75154.1]; V3C07_02070 [WVP76864.1]; V3C07_13945 [WVP74923.1]; V3C07_22705 [WVP78795.1]; V3C07_17910 [WVP75650.1]; V3C07_08155 [WVP77984.1]; V3C07_13925 [WVP74919.1]; V3C07_19145 [WVP75872.1]; V3C07_07925 [WVP78586.1]; V3C07_13955 [WVP74925.1]; V3C07_13900 [WVP74914.1]; V3C07_13950 [WVP74924.1]; V3C07_11340 [WVP74462.1]; V3C07_16595 [WVP75411.1]; V3C07_13895 [WVP74913.1]; V3C07_02055 [WVP76861.1]; V3C07_02135 [WVP76877.1]; V3C07_07935 [WVP77941.1]; V3C07_15370 [WVP75187.1]; V3C07_21730 [WVP76342.1]; V3C07_13865 [WVP74908.1]; V3C07_13855 [WVP74906.1]; V3C07_15470 [WVP75204.1]; V3C07_02205 [WVP76891.1]; V3C07_21745 [WVP76345.1]; V3C07_22720 [WVP78694.1]; V3C07_08800 [WVP78590.1]; V3C07_19130 [WVP75869.1]
GT3 (1): V3C07_19580 [WVP75947.1]
GT4 (24): V3C07_13885 [WVP74911.1]; V3C07_02035 [WVP76857.1]; V3C07_17915 [WVP75651.1]; V3C07_15490 [WVP75208.1]; V3C07_08805 [WVP78109.1]; V3C07_07955 [WVP77945.1]; V3C07_22730 [WVP78696.1]; V3C07_13860 [WVP74907.1]; V3C07_16085 [WVP75317.1]; V3C07_13905 [WVP74915.1]; V3C07_16630 [WVP75418.1]; V3C07_13875 [WVP78629.1]; V3C07_17920 [WVP75652.1]; V3C07_16640 [WVP75420.1]; V3C07_22700 [WVP78794.1]; V3C07_15505 [WVP75211.1]; V3C07_19125 [WVP75868.1]; V3C07_22710 [WVP78796.1]; V3C07_17885 [WVP75645.1]; V3C07_02050 [WVP76860.1]; V3C07_13890 [WVP74912.1]; V3C07_08810 [WVP78110.1]; V3C07_19115 [WVP75866.1]; V3C07_16615 [WVP75415.1]
GT5 (1): V3C07_16365 [WVP75368.1]
GT8 (1): V3C07_15515 [WVP75213.1]
GT11 (4): V3C07_19140 [WVP75871.1]; V3C07_17890 [WVP75646.1]; V3C07_14130 [WVP74959.1]; V3C07_17735 [WVP75615.1]
GT14 (1): V3C07_07960 [WVP77946.1]
GT19 (1): V3C07_03545 (LpxB) [WVP77138.1]
GT20 (1): V3C07_18080 [WVP75681.1]
GT26 (3): V3C07_01445 [WVP76743.1]; V3C07_14160 [WVP74965.1]; V3C07_19110 [WVP75865.1]
GT28 (1): V3C07_06210 (MurG) [WVP77620.1]
GT30 (1): V3C07_05685 [WVP77527.1]
GT32 (1): V3C07_02065 [WVP76863.1]
GT35 (2): V3C07_19575 (GlgP) [WVP75946.1]; V3C07_19335 (GlgP) [WVP75905.1]
GT51 (2): V3C07_18475 [WVP75755.1]; V3C07_18520 (MtgA) [WVP75764.1]
GT111 (1): V3C07_13935 [WVP74921.1]
GT119 (2): V3C07_03950 (RodA) [WVP77216.1]; V3C07_06205 [WVP77619.1]
GT122 (2): V3C07_16620 [WVP75416.1]; V3C07_14145 [WVP74962.1]
GTnc (8): V3C07_07915 [WVP77938.1]; V3C07_07995 [WVP77953.1]; V3C07_08835 [WVP78115.1]; V3C07_21740 [WVP76344.1]; V3C07_07965 [WVP77947.1]; V3C07_13920 [WVP74918.1]; V3C07_14500 [WVP75028.1]; V3C07_07940 [WVP77942.1]
PL1 (2): V3C07_16475 [WVP75389.1]; V3C07_16465 [WVP75387.1]
PL10 (1): V3C07_04395 [WVP77302.1]
PL10+CE8 (1): V3C07_07715 (PelA) [WVP77900.1]
PL11 (3): V3C07_00850 [WVP76636.1]; V3C07_13310 [WVP74809.1]; V3C07_13395 [WVP74825.1]
PL26 (1): V3C07_13405 [WVP74827.1]
PL42 (1): V3C07_11405 [WVP74475.1]
CE4 (2): V3C07_07775 [WVP77911.1]; V3C07_08190 [WVP77991.1]
CE8 (1): V3C07_04475 [WVP77317.1]
CE9 (2): V3C07_22170 (NagA) [WVP76426.1]; V3C07_00490 (NagA) [WVP76568.1]
CE11 (1): V3C07_00705 [WVP76611.1]
CE12 (1): V3C07_13280 [WVP74804.1]
CE12+CE12 (1): V3C07_13400 [WVP74826.1]
CE12+CE8 (1): V3C07_04385 [WVP77300.1]
CE15 (1): V3C07_13315 [WVP74810.1]
CE19 (1): V3C07_15890 [WVP75279.1]
CE20 (4): V3C07_15680 [WVP75245.1]; V3C07_22205 [WVP76433.1]; V3C07_00105 [WVP76499.1]; V3C07_21395 [WVP76280.1]
CEnc (2): V3C07_04445 [WVP77312.1]; V3C07_04405 [WVP77304.1]
CBM20+GH77 (1): V3C07_06270 [WVP77631.1]
CBM48+GH13 (1): V3C07_17090 (PulA) [WVP75501.1]
CBM50 (1): V3C07_11580 [WVP74508.1]
CBM50+CBM50+CBM50 (1): V3C07_17145 [WVP75512.1]
CBM93+GH33 (1): V3C07_22220 [WVP76436.1]
CBM98+CBM48+GH13 (1): V3C07_06335 [WVP77644.1]
CBMnc (3): V3C07_00535 [WVP76577.1]; V3C07_00520 [WVP76574.1]; V3C07_21785 [WVP76352.1]

The entry described above is Phocaeicola vulgatus DFI.4.81.